Organism: Mus musculus (translated from human by orthology)

Regulation collected from pathway and interaction resources:
- Ar (Androgen receptor) regulates transcription of [this gene product] [HTRIdb; PMID 20610535]
- Tp53 (Cellular tumor antigen p53) induces transcription of [this gene product] [ExTRI, HTRI, HTRIdb, ReMap, DoRothEA confidence B; PMID 21348943]
- Binding partners, no direction known: Gp2 [HPRD, SPIKE; PMID 12324456, 16189514]; Padi4 [HuRI, InnateDB, IntAct; PMID 25416956, 32296183]

Target: Anxa4
Identifier: P97429
Protein name: Annexin A4